Riboflavin biosynthesis in Pedobacter antarcticus 4BY

Class: Cofactor biosynthesis. Proteins placed by automatic annotation (unreviewed entries).

Sub-pathway: 2-hydroxy-3-oxobutyl phosphate from D-ribulose 5-phosphate
Step 1 of 1: 3,4-dihydroxy-2-butanone-4-phosphate synthase (EC 4.1.99.12). Genes: ribB (N180_10510, A0A081PJ99)
  D-ribulose 5-phosphate = (2S)-2-hydroxy-3-oxobutyl phosphate + formate + H(+) [RHEA:18457]
Step 1 of 1: 3,4-dihydroxy-2-butanone-4-phosphate synthase (EC 4.1.99.12); GTP cyclohydrolase II (EC 3.5.4.25). Genes: ribBA (N180_15265, A0A081PLR0)
  D-ribulose 5-phosphate = (2S)-2-hydroxy-3-oxobutyl phosphate + formate + H(+) [RHEA:18457]
  GTP + 4 H2O = 2,5-diamino-6-hydroxy-4-(5-phosphoribosylamino)-pyrimidine + formate + 2 phosphate + 3 H(+) [RHEA:23704]

Sub-pathway: 5-amino-6-(D-ribitylamino)uracil from GTP
Step 2 of 4: diaminohydroxyphosphoribosylaminopyrimidine deaminase (EC 3.5.4.26); 5-amino-6-(5-phosphoribosylamino)uracil reductase (EC 1.1.1.193). Genes: N180_14440 (A0A081PLX0)
  2,5-diamino-6-hydroxy-4-(5-phosphoribosylamino)-pyrimidine + H2O + H(+) = 5-amino-6-(5-phospho-D-ribosylamino)uracil + NH4(+) [RHEA:21868]
  5-amino-6-(5-phospho-D-ribitylamino)uracil + NADP(+) = 5-amino-6-(5-phospho-D-ribosylamino)uracil + NADPH + H(+) [RHEA:17845]

Sub-pathway: riboflavin from 2-hydroxy-3-oxobutyl phosphate and 5-amino-6-(D-ribitylamino)uracil
Step 1 of 2: 6,7-dimethyl-8-ribityllumazine synthase (EC 2.5.1.78). Genes: ribH (N180_11370, A0A081PH48)
  (2S)-2-hydroxy-3-oxobutyl phosphate + 5-amino-6-(D-ribitylamino)uracil = 6,7-dimethyl-8-(1-D-ribityl)lumazine + phosphate + 2 H2O + H(+) [RHEA:26152]
